Predicted complex ENGASE-FBXO3-FKBP2-GNS and others
Organism: Homo sapiens
Complex Portal accession: CPX-15680

Components:
TNFRSF6B (Tumor necrosis factor receptor superfamily member 6B, UniProt O95407)
GNS (N-acetylglucosamine-6-sulfatase, UniProt P15586)
FKBP2 (Peptidyl-prolyl cis-trans isomerase FKBP2, UniProt P26885)
S100A5 (Protein S100-A5, UniProt P33763)
ENGASE (Cytosolic endo-beta-N-acetylglucosaminidase, UniProt Q8NFI3)
FBXO3 (F-box only protein 3, UniProt Q9UK99)
POLDIP2 (Polymerase delta-interacting protein 2, UniProt Q9Y2S7)

hu.MAP: huMAP3_11879.1
Evidence: machine learning method evidence used in automatic assertion (ECO:0008004)